Butanoate metabolism - Lactobacillus intestinalis
KEGG pathway liq00650
Organism: Lactobacillus intestinalis (Prokaryotes > Bacteria > Bacilli > Lactobacillus)
The steps and any description are KEGG's general ones. This genome's genes are matched to them by orthology.
Class: Metabolism > Carbohydrate metabolism

## Reactions
  Acetyl-CoA <=> Acetoacetyl-CoA. 2 Acetyl-CoA <=> CoA + Acetoacetyl-CoA (R00238, EC 2.3.1.9). Catalysed by acetyl-CoA C-acetyltransferase: KBW87_02635.
  Acetoacetyl-CoA + Acetyl-CoA => (S)-3-Hydroxy-3-methylglutaryl-CoA. (S)-3-Hydroxy-3-methylglutaryl-CoA + CoA <=> Acetyl-CoA + H2O + Acetoacetyl-CoA (R01978, EC 2.3.3.10). Catalysed by hydroxymethylglutaryl-CoA synthase: KBW87_02645.
  Succinate semialdehyde => Succinate. Succinate semialdehyde + NAD+ + H2O <=> Succinate + NADH + H+ (R00713, EC 1.2.1.16). Catalysed by succinate-semialdehyde dehydrogenase / glutarate-semialdehyde dehydrogenase: KBW87_06680.
  Succinate semialdehyde => Succinate. Succinate semialdehyde + NADP+ + H2O <=> Succinate + NADPH + H+ (R00714, EC 1.2.1.16, 1.2.1.79). Catalysed by succinate-semialdehyde dehydrogenase / glutarate-semialdehyde dehydrogenase: KBW87_06680.
  Butanal => Butanoyl-CoA. Butanal + CoA + NAD+ <=> Butanoyl-CoA + NADH + H+ (R01172, EC 1.2.1.10). Catalysed by acetaldehyde dehydrogenase / alcohol dehydrogenase: adhE (KBW87_06365).
  Crotonoyl-CoA <=> (S)-3-Hydroxybutanoyl-CoA. (S)-3-Hydroxybutanoyl-CoA <=> Crotonoyl-CoA + H2O (R03026, EC 4.2.1.150). Catalysed by short-chain-enoyl-CoA hydratase: KBW87_08560.
